Organism: Limnohabitans curvus. Proteins placed by automatic annotation (unreviewed entries).

Sub-pathway: pyridoxine 5'-phosphate from D-erythrose 4-phosphate
Step 3 of 5: phosphoserine transaminase (EC 2.6.1.52). Genes: serC (B9Z44_02730, A0A315EPB9)
  O-phospho-L-serine + 2-oxoglutarate = 3-phosphooxypyruvate + L-glutamate [RHEA:14329]
  4-(phosphooxy)-L-threonine + 2-oxoglutarate = (R)-3-hydroxy-2-oxo-4-phosphooxybutanoate + L-glutamate [RHEA:16573]
Step 5 of 5: pyridoxine 5'-phosphate synthase (EC 2.6.99.2). Genes: pdxJ (B9Z44_03915, A0A315EXK5)
  3-amino-2-oxopropyl phosphate + 1-deoxy-D-xylulose 5-phosphate = pyridoxine 5'-phosphate + phosphate + 2 H2O + H(+) [RHEA:15265]

Pathway: pyridoxine 5'-phosphate biosynthesis (cofactor biosynthesis) in Limnohabitans curvus.
